Pathway: Inositol phosphate metabolism - Pseudoalteromonas issachenkonii
KEGG pathway pia00562
Organism: Pseudoalteromonas issachenkonii (Prokaryotes > Bacteria > other Gammaproteobacteria > Pseudoalteromonas)
Derived from the reference map by orthology, which does not show that the pathway is active here.
Only part of this genome's gene assignments is listed here.
Class: Metabolism > Carbohydrate metabolism

Reactions
- 1D-myo-Inositol 3-phosphate => myo-Inositol. 1D-myo-Inositol 3-phosphate + H2O <=> myo-Inositol + Orthophosphate (R01187, EC 3.1.3.25). Catalysed by myo-inositol-1(or 4)-monophosphatase: PI2015_2707.
- Inositol 1-phosphate => myo-Inositol. Inositol 1-phosphate + H2O <=> myo-Inositol + Orthophosphate (R01185, EC 3.1.3.25). Catalysed by myo-inositol-1(or 4)-monophosphatase: PI2015_2707.
- Glycerone phosphate => D-Glyceraldehyde 3-phosphate. D-Glyceraldehyde 3-phosphate <=> Glycerone phosphate (R01015, EC 5.3.1.1). Catalysed by triosephosphate isomerase (TIM): PI2015_2114.
- myo-Inositol 4-phosphate => myo-Inositol. myo-Inositol 4-phosphate + H2O <=> myo-Inositol + Orthophosphate (R01186, EC 3.1.3.25). Catalysed by myo-inositol-1(or 4)-monophosphatase: PI2015_2707.
